Pathway: Ascorbate and aldarate metabolism - Deinococcus radiophilus
KEGG pathway drd00053
Organism: Deinococcus radiophilus (Prokaryotes > Bacteria > Deinococcota > Deinococcus)
Derived from the reference map by orthology, which does not show that the pathway is active here.
Class: Metabolism > Carbohydrate metabolism

## Reactions
  L-Gulonate <=> L-Gulono-1,4-lactone. L-Gulono-1,4-lactone + H2O <=> L-Gulonate (R02933, EC 3.1.1.17). Catalysed by gluconolactonase: LMT64_08155.
  D-Galacturonate => D-Galactaro-1,5-lactone. D-Galacturonate + NAD+ <=> D-Galactaro-1,5-lactone + NADH + H+ (R10841, EC 1.1.1.203). Catalysed by uronate dehydrogenase: LMT64_12515.
